Organism: Glycine max
Source: MapMan bin assignment (MapMan store resource 533)

Genes assigned to this bin (1):
- LOC100778678 (structural maintenance of chromosomes protein 5)

MapMan bin: DNA damage response > homologous recombination repair (HR) > Smc5-Smc6 complex > NSE2-SMC5-SMC6 subcomplex > component SMC5
Identifier: 14.3.4.1.1
Parent bin: DNA damage response > homologous recombination repair (HR) > Smc5-Smc6 complex > NSE2-SMC5-SMC6 subcomplex
